Pathway: Chloroalkane and chloroalkene degradation - Paucilactobacillus oligofermentans
KEGG pathway lol00625
Organism: Paucilactobacillus oligofermentans (Prokaryotes > Bacteria > Bacilli > Paucilactobacillus)
Projected from a reference pathway through KEGG orthologs, so not all of it need apply to this organism.
Class: Metabolism > Xenobiotics biodegradation and metabolism

## Reactions
- trans-3-Chloro-2-propene-1-ol => trans-3-Chloroallyl aldehyde. trans-3-Chloro-2-propene-1-ol + NAD+ <=> trans-3-Chloroallyl aldehyde + NADH + H+ (R05233, EC 1.1.1.1). Catalysed by acetaldehyde dehydrogenase / alcohol dehydrogenase: adhE (LACOL_0255); alcohol dehydrogenase, propanol-preferring: adhA (LACOL_0760).
- cis-3-Chloro-2-propene-1-ol => cis-3-Chloroallyl aldehyde. cis-3-Chloro-2-propene-1-ol + NAD+ <=> cis-3-Chloroallyl aldehyde + NADH + H+ (R05234, EC 1.1.1.1). Catalysed by acetaldehyde dehydrogenase / alcohol dehydrogenase: adhE; alcohol dehydrogenase, propanol-preferring: adhA.
